MapMan bin: Coenzyme metabolism > FMN/FAD biosynthesis > ribitol kinase
Species: Panicum hallii
Database: MapMan bin assignment (PLAZA 5.0)
Identifier: 7.10.1
Parent bin: Coenzyme metabolism > FMN/FAD biosynthesis

Genes assigned to this bin (2):
- Pahal.1G058000
- Pahal.1G057800
